Organism: Anaerotruncus colihominis. Proteins placed by automatic annotation (unreviewed entries).

Sub-pathway: (S)-3-hydroxy-3-methylglutaryl-CoA from (R)-mevalonate
Step 1 of 1: hydroxymethylglutaryl-CoA reductase (EC 1.1.1.88). Genes: D0435_04085 (A0A845QGB6), D0435_06975 (A0A845QJX5)
  (R)-mevalonate + 2 NAD(+) + CoA = (3S)-3-hydroxy-3-methylglutaryl-CoA + 2 NADH + 2 H(+) [RHEA:14833]

Pathway: (R)-mevalonate degradation (metabolic intermediate metabolism) in Anaerotruncus colihominis.
